Organism: Striga asiatica. Proteins placed by automatic annotation (unreviewed entries).

Sub-pathway: protein N(6)-(lipoyl)lysine from octanoyl-[acyl-carrier-protein]
Step 2 of 2: lipoyl synthase (EC 2.8.1.8). Genes: LIP1 (STAS_01946, A0A5A7P161), STAS_29248 (A0A5A7R666)
  [[Fe-S] cluster scaffold protein carrying a second [4Fe-4S](2+) cluster] + N(6)-octanoyl-L-lysyl-[protein] + 2 oxidized [2Fe-2S]-[ferredoxin] + 2 S-adenosyl-L-methionine + 4 H(+) = [[Fe-S] cluster scaffold protein] + N(6)-[(R)-dihydrolipoyl]-L-lysyl-[protein] + 4 Fe(3+) + 2 hydrogen sulfide + 2 5'-deoxyadenosine + 2 L-methionine + 2 reduced [2Fe-2S]-[ferredoxin] [RHEA:16585]

Not placed at a step:
Other members. Genes: STAS_05912 (A0A5A7PBL9), STAS_18198 (A0A5A7Q8V8), STAS_24364 (A0A5A7QQW1)

Pathway: protein lipoylation via endogenous pathway (protein modification) in Striga asiatica.
